Selenocysteinyl-tRNA(Sec) biosynthesis in Saccharomonospora piscinae

Class: Aminoacyl-tRNA biosynthesis. Proteins placed by automatic annotation (unreviewed entries).

Sub-pathway: L-seryl-tRNA(Sec) from L-serine and tRNA(Sec)
Step 1 of 1: serine--tRNA ligase (EC 6.1.1.11). Genes: serS (B1813_14930, A0A1V9A1D0)
  tRNA(Ser) + L-serine + ATP = L-seryl-tRNA(Ser) + AMP + diphosphate + H(+) [RHEA:12292]
  tRNA(Sec) + L-serine + ATP = L-seryl-tRNA(Sec) + AMP + diphosphate + H(+) [RHEA:42580]

Sub-pathway: selenocysteinyl-tRNA(Sec) from L-seryl-tRNA(Sec) (bacterial route)
Step 1 of 1: L-seryl-tRNA(Sec) selenium transferase (EC 2.9.1.1). Genes: selA (B1813_03690, A0A1V9AAG2)
  L-seryl-tRNA(Sec) + selenophosphate + H(+) = L-selenocysteinyl-tRNA(Sec) + phosphate [RHEA:22728]
